Biosynthesis of amino acids in Brettanomyces bruxellensis (part 2 of 2)
Subsystem of ecModel_batch_curated (Yeast-Species-GEMs, ec_Dekkera_bruxellensis_GEM), a genome-scale metabolic model of Brettanomyces bruxellensis. It holds 219 reactions and 96 genes.

- 7.7809e-07 prot_A0A3F2XXQ1 + pmet_r_0887 → ADP + H+ + sedoheptulose 1,7-bisphosphate in the cytoplasm. phosphofructokinase (s7p) (No2), encoded by A0A3F2XXQ1_DEKBR.
- D-xylulose 5-phosphate + 2.1368e-07 prot_A0A3F2XYT3 → D-ribulose 5-phosphate in the cytoplasm. ribulose 5-phosphate 3-epimerase (reversible) (No1), encoded by A0A3F2XYT3_DEKBR.
- D-ribulose 5-phosphate → ribose-5-phosphate in the cytoplasm. ribose-5-phosphate isomerase (EC 5.3.1.6), encoded by A0A3F2Y2A7_DEKBR.
- ATP + ribose-5-phosphate → AMP + H+ + PRPP in the cytoplasm. phosphoribosylpyrophosphate synthetase (EC 2.7.6.1), encoded by (A0A3F2Y452_DEKBR and A0A3F2XZ36_DEKBR) or (A0A3F2Y452_DEKBR and Dekkera_bruxellensis@Seq_574) or (A0A3F2Y452_DEKBR and A0A3F2Y4D9_DEKBR) or (A0A3F2Y4D9_DEKBR and A0A3F2Y9S6_DEKBR).
- ribose-5-phosphate → D-ribulose 5-phosphate in the cytoplasm. ribose-5-phosphate isomerase (reversible) (EC 5.3.1.6), encoded by A0A3F2Y2A7_DEKBR.
- D-ribulose 5-phosphate + 3.9124e-08 prot_A0A3F2XYT3 → D-xylulose 5-phosphate in the cytoplasm. ribulose 5-phosphate 3-epimerase (No1), encoded by A0A3F2XYT3_DEKBR.
- pmet_r_0886 + 7.7809e-07 prot_A0A3F2XXQ1 → ADP + D-fructose 1,6-bisphosphate + H+ in the cytoplasm. phosphofructokinase (No2), encoded by A0A3F2XXQ1_DEKBR.
- 8.6806e-08 prot_A0A3F2Y365 + pmet_r_0893_REV → 3-phosphonato-D-glycerate(3-) in the cytoplasm. phosphoglycerate mutase (reversible) (No2), encoded by A0A3F2Y365_DEKBR.
- 8.6806e-08 prot_A0A3F2Y365 + pmet_r_0893 → 2-phospho-D-glyceric acid in the cytoplasm. phosphoglycerate mutase (No2), encoded by A0A3F2Y365_DEKBR.
- H+ + L-cystathionine + succinate → L-cysteine + O-succinyl-L-homoserine in the cytoplasm. O-succinylhomoserine lyase (L-cysteine) (reversible) (EC 4.4.1.1), encoded by A0A3F2Y910_DEKBR.
- L-cysteine + O-succinyl-L-homoserine → H+ + L-cystathionine + succinate in the cytoplasm. O-succinylhomoserine lyase (L-cysteine) (EC 4.4.1.1), encoded by A0A3F2Y910_DEKBR.
- 2-oxoglutarate + acetyl-CoA + H2O → CoA + H+ + homocitrate in the nucleus. homocitrate synthase (EC 2.3.3.14), encoded by A0A3F2XX03_DEKBR or A0A3F2Y8A6_DEKBR.
- L-allothreonine → acetaldehyde + L-glycine in the cytoplasm. L-allo-threonine aldolase (EC 4.1.2.48), encoded by A0A3F2Y2S5_DEKBR.
- 1-pyrroline-3-hydroxy-5-carboxylic acid + 2 H+ + NADPH → L-proline + NADP(+) in the cytoplasm. L-hydroxyproline reductase (NADP) (EC 1.5.1.2), encoded by A0A3F2Y273_DEKBR.
- methanethiol + O-acetyl-L-homoserine → acetate + H+ + L-methionine in the cytoplasm. O-acetylhomoserine (thiol)-lyase (EC 2.5.1.47, 2.5.1.49), encoded by A0A3F2Y4X3_DEKBR.
- hydrogen sulfide + O-acetyl-L-homoserine → acetate + H+ + L-homocysteine in the cytoplasm. O-acetylhomoserine (thiol)-lyase (EC 2.5.1.47, 2.5.1.49), encoded by A0A3F2Y4X3_DEKBR.
- carbamoyl phosphate + ornithine → H+ + L-citrulline + phosphate in the cytoplasm. ornithine carbamoyltransferase (EC 2.1.3.3), encoded by A0A3F2XXJ9_DEKBR.
- 1-pyrroline-5-carboxylate + 2 H+ + NADPH → L-proline + NADP(+) in the cytoplasm. pyrroline-5-carboxylate reductase (EC 1.5.1.2), encoded by A0A3F2Y273_DEKBR.
- (2S)-2-isopropyl-3-oxosuccinate [mitochondrion] + H+ [mitochondrion] + 2.2474e-07 prot_A0A3F2Y400 [cytoplasm] → 4-methyl-2-oxopentanoate [mitochondrion] + CO2 [mitochondrion]. 2-oxo-4-methyl-3-carboxypentanoate decarboxylation (No1), encoded by A0A3F2Y400_DEKBR.
- 4-methyl-2-oxopentanoate [mitochondrion] + L-glutamate [mitochondrion] + 2.584e-07 prot_A0A3F2Y400 [cytoplasm] → 2-oxoglutarate [mitochondrion] + L-leucine [mitochondrion]. leucine transaminase (reversible) (No1), encoded by A0A3F2Y400_DEKBR.
- 2-oxoglutarate + L-alanine → L-glutamate + pyruvate in the mitochondrion. L-alanine transaminase (EC 2.6.1.2), encoded by A0A3F2Y8C3_DEKBR.
- 2-acetamido-5-oxopentanoate + L-glutamate → 2-oxoglutarate + N(2)-acetyl-L-ornithine in the mitochondrion. acteylornithine transaminase (EC 2.6.1.11), encoded by A0A3F2Y696_DEKBR.
- 2-oxoglutarate + acetyl-CoA + H2O → CoA + H+ + homocitrate in the mitochondrion. homocitrate synthase (EC 2.3.3.14), encoded by A0A3F2XX03_DEKBR or A0A3F2Y8A6_DEKBR.
- homocitrate → pmet_r_0027 in the mitochondrion. 2-methylcitrate dehydratase (arm), encoded by A0A3F2Y083_DEKBR or A0A3F2Y9C9_DEKBR.
- pmet_r_0027 [mitochondrion] + 0.00011111 prot_A0A3F2Y083 [cytoplasm] → but-1-ene-1,2,4-tricarboxylic acid [mitochondrion] + H2O [mitochondrion]. 2-methylcitrate dehydratase (No1), encoded by A0A3F2Y083_DEKBR.
- but-1-ene-1,2,4-tricarboxylic acid + H2O → pmet_r_0542 in the mitochondrion. homoacontinate hydratase (arm), encoded by A0A3F2Y5B3_DEKBR or A0A3F2Y083_DEKBR or A0A3F2XZP1_DEKBR or A0A3F2Y9C9_DEKBR.
- 0.00037037 prot_A0A3F2Y5B3 [cytoplasm] + pmet_r_0542 [mitochondrion] → homoisocitrate [mitochondrion]. homoacontinate hydratase (No1), encoded by A0A3F2Y5B3_DEKBR.
- homoisocitrate + NAD → 2-oxoadipic acid + CO2 + H+ + NADH in the mitochondrion. homoisocitrate dehydrogenase (EC 1.1.1.87), encoded by A0A3F2XZK5_DEKBR.
- homoisocitrate → pmet_r_0542_REV in the mitochondrion. homoacontinate hydratase (reversible) (arm), encoded by A0A3F2Y5B3_DEKBR or A0A3F2Y083_DEKBR or A0A3F2XZP1_DEKBR or A0A3F2Y9C9_DEKBR.
- 6.3131e-11 prot_A0A3F2Y5B3 [cytoplasm] + pmet_r_0542_REV [mitochondrion] → but-1-ene-1,2,4-tricarboxylic acid [mitochondrion] + H2O [mitochondrion]. homoacontinate hydratase (reversible) (No1), encoded by A0A3F2Y5B3_DEKBR.
- but-1-ene-1,2,4-tricarboxylic acid + H2O → pmet_r_0027_REV in the mitochondrion. 2-methylcitrate dehydratase (reversible) (arm), encoded by A0A3F2Y083_DEKBR or A0A3F2Y9C9_DEKBR.
- 0.00011111 prot_A0A3F2Y083 [cytoplasm] + pmet_r_0027_REV [mitochondrion] → homocitrate [mitochondrion]. 2-methylcitrate dehydratase (reversible) (No1), encoded by A0A3F2Y083_DEKBR.
- 0.00011111 prot_A0A3F2Y9C9 [cytoplasm] + pmet_r_0027_REV [mitochondrion] → homocitrate [mitochondrion]. 2-methylcitrate dehydratase (reversible) (No2), encoded by A0A3F2Y9C9_DEKBR.
- 6.3131e-11 prot_A0A3F2Y083 [cytoplasm] + pmet_r_0542_REV [mitochondrion] → but-1-ene-1,2,4-tricarboxylic acid [mitochondrion] + H2O [mitochondrion]. homoacontinate hydratase (reversible) (No2), encoded by A0A3F2Y083_DEKBR.
- 6.3131e-11 prot_A0A3F2XZP1 [cytoplasm] + pmet_r_0542_REV [mitochondrion] → but-1-ene-1,2,4-tricarboxylic acid [mitochondrion] + H2O [mitochondrion]. homoacontinate hydratase (reversible) (No3), encoded by A0A3F2XZP1_DEKBR.
- 0.00011111 prot_A0A3F2Y9C9 [cytoplasm] + pmet_r_0542_REV [mitochondrion] → but-1-ene-1,2,4-tricarboxylic acid [mitochondrion] + H2O [mitochondrion]. homoacontinate hydratase (reversible) (No4), encoded by A0A3F2Y9C9_DEKBR.
- 0.00011111 prot_A0A3F2Y083 [cytoplasm] + pmet_r_0542 [mitochondrion] → homoisocitrate [mitochondrion]. homoacontinate hydratase (No2), encoded by A0A3F2Y083_DEKBR.
- 0.00011111 prot_A0A3F2XZP1 [cytoplasm] + pmet_r_0542 [mitochondrion] → homoisocitrate [mitochondrion]. homoacontinate hydratase (No3), encoded by A0A3F2XZP1_DEKBR.
- 0.00011111 prot_A0A3F2Y9C9 [cytoplasm] + pmet_r_0542 [mitochondrion] → homoisocitrate [mitochondrion]. homoacontinate hydratase (No4), encoded by A0A3F2Y9C9_DEKBR.
- pmet_r_0027 [mitochondrion] + 0.00011111 prot_A0A3F2Y9C9 [cytoplasm] → but-1-ene-1,2,4-tricarboxylic acid [mitochondrion] + H2O [mitochondrion]. 2-methylcitrate dehydratase (No2), encoded by A0A3F2Y9C9_DEKBR.
- 2-oxoglutarate [mitochondrion] + L-isoleucine [mitochondrion] + 2.584e-07 prot_A0A3F2Y400 [cytoplasm] → (S)-3-methyl-2-oxopentanoate [mitochondrion] + L-glutamate [mitochondrion]. isoleucine transaminase (No1), encoded by A0A3F2Y400_DEKBR.
- (S)-3-methyl-2-oxopentanoate [mitochondrion] + L-glutamate [mitochondrion] + 2.584e-07 prot_A0A3F2Y400 [cytoplasm] → 2-oxoglutarate [mitochondrion] + L-isoleucine [mitochondrion]. isoleucine transaminase (reversible) (No1), encoded by A0A3F2Y400_DEKBR.
- 2-oxoglutarate [mitochondrion] + erythro-4-hydroxy-L-glutamic acid [mitochondrion] + 8.6266e-07 prot_A0A3F2XY64 [cytoplasm] → 4-hydroxy-2-oxoglutarate [mitochondrion] + L-glutamate [mitochondrion]. L-erythro-4-hydroxyglutamate:2-oxoglutarate aminotransferase (No1), encoded by A0A3F2XY64_DEKBR.
- L-glutamate + pyruvate → 2-oxoglutarate + L-alanine in the mitochondrion. L-alanine transaminase (reversible) (EC 2.6.1.2), encoded by A0A3F2Y8C3_DEKBR.
- 2-oxoglutarate [mitochondrion] + L-leucine [mitochondrion] + 3.0933e-07 prot_A0A3F2Y400 [cytoplasm] → 4-methyl-2-oxopentanoate [mitochondrion] + L-glutamate [mitochondrion]. leucine transaminase (No1), encoded by A0A3F2Y400_DEKBR.
- L-glutamate [mitochondrion] + oxaloacetate [mitochondrion] + 4.1459e-07 prot_A0A3F2XY64 [cytoplasm] → 2-oxoglutarate [mitochondrion] + L-aspartate [mitochondrion]. aspartate transaminase (No1), encoded by A0A3F2XY64_DEKBR.
- 2-oxoglutarate [mitochondrion] + L-valine [mitochondrion] + 2.2474e-07 prot_A0A3F2Y400 [cytoplasm] → 3-methyl-2-oxobutanoate [mitochondrion] + L-glutamate [mitochondrion]. valine transaminase, mitochondiral (No1), encoded by A0A3F2Y400_DEKBR.
- 3-methyl-2-oxobutanoate + acetyl-CoA + H2O → 2-isopropylmalate + CoA + H+ in the mitochondrion. 2-isopropylmalate synthase (EC 2.3.3.13), encoded by A0A3F2Y4B0_DEKBR or A0A3F2Y743_DEKBR.
- 3-methyl-2-oxobutanoate [mitochondrion] + L-glutamate [mitochondrion] + 2.584e-07 prot_A0A3F2Y400 [cytoplasm] → 2-oxoglutarate [mitochondrion] + L-valine [mitochondrion]. valine transaminase, mitochondiral (reversible) (No1), encoded by A0A3F2Y400_DEKBR.
- acetyl-CoA [mitochondrion] + L-glutamate [mitochondrion] + 0.0012626 prot_A0A3F2Y298 [cytoplasm] → CoA [mitochondrion] + H+ [mitochondrion] + N-acetyl-L-glutamate [mitochondrion]. N-acteylglutamate synthase (No1), encoded by A0A3F2Y298_DEKBR.
- ATP + N-acetyl-L-glutamate → ADP + N-acetyl-L-gamma-glutamyl phosphate in the mitochondrion. acetylglutamate kinase (EC 1.2.1.38, 2.7.2.8), encoded by Dekkera_bruxellensis@Seq_1919.
- H+ + N-acetyl-L-gamma-glutamyl phosphate + NADPH → 2-acetamido-5-oxopentanoate + NADP(+) + phosphate in the mitochondrion. N-acetyl-g-glutamyl-phosphate reductase (EC 1.2.1.38, 2.7.2.8), encoded by Dekkera_bruxellensis@Seq_1919.
- isocitrate + NADP(+) → pmet_r_2131 in the mitochondrion. isocitrate dehydrogenase (arm), encoded by A0A3F2Y9Z0_DEKBR or A0A3F2Y1S0_DEKBR.
- 1.0893e-06 prot_A0A3F2Y9Z0 [cytoplasm] + pmet_r_2131 [mitochondrion] → 2-oxoglutarate [mitochondrion] + CO2 [mitochondrion] + NADPH [mitochondrion]. isocitrate dehydrogenase (No1), encoded by A0A3F2Y9Z0_DEKBR.
- 1.0893e-06 prot_A0A3F2Y1S0 [cytoplasm] + pmet_r_2131 [mitochondrion] → 2-oxoglutarate [mitochondrion] + CO2 [mitochondrion] + NADPH [mitochondrion]. isocitrate dehydrogenase (No2), encoded by A0A3F2Y1S0_DEKBR.
- CoA [mitochondrion] + H+ [mitochondrion] + N-acetyl-L-glutamate [mitochondrion] + 0.00035613 prot_A0A3F2Y298 [cytoplasm] → acetyl-CoA [mitochondrion] + L-glutamate [mitochondrion]. N-acteylglutamate synthase (reversible) (No1), encoded by A0A3F2Y298_DEKBR.
- acetyl-CoA + H2O + oxaloacetate → citrate + CoA + H+ in the mitochondrion. citrate synthase (EC 2.3.3.1), encoded by A0A3F2Y8C1_DEKBR.
- citrate → pmet_r_0302 in the mitochondrion. citrate to cis-aconitate(3-) (arm), encoded by A0A3F2Y5B3_DEKBR or A0A3F2XZP1_DEKBR.
- 5.2411e-05 prot_A0A3F2Y5B3 [cytoplasm] + pmet_r_0302 [mitochondrion] → cis-aconitate [mitochondrion] + H2O [mitochondrion]. citrate to cis-aconitate(3-) (No1), encoded by A0A3F2Y5B3_DEKBR.
- cis-aconitate + H2O → pmet_r_0280 in the mitochondrion. cis-aconitate(3-) to isocitrate (arm), encoded by A0A3F2Y5B3_DEKBR or A0A3F2XZP1_DEKBR.
- pmet_r_0280 [mitochondrion] + 5.3419e-05 prot_A0A3F2Y5B3 [cytoplasm] → isocitrate [mitochondrion]. cis-aconitate(3-) to isocitrate (No1), encoded by A0A3F2Y5B3_DEKBR.
- isocitrate + NAD → 2-oxoglutarate + CO2 + NADH in the mitochondrion. isocitrate dehydrogenase (NAD+) (EC 1.1.1.41), encoded by A0A3F2Y601_DEKBR and A0A3F2XX50_DEKBR.
- isocitrate → pmet_r_0280_REV in the mitochondrion. cis-aconitate(3-) to isocitrate (reversible) (arm), encoded by A0A3F2Y5B3_DEKBR or A0A3F2XZP1_DEKBR.
- 0.00025253 prot_A0A3F2Y5B3 [cytoplasm] + pmet_r_0280_REV [mitochondrion] → cis-aconitate [mitochondrion] + H2O [mitochondrion]. cis-aconitate(3-) to isocitrate (reversible) (No1), encoded by A0A3F2Y5B3_DEKBR.
- cis-aconitate + H2O → pmet_r_0302_REV in the mitochondrion. citrate to cis-aconitate(3-) (reversible) (arm), encoded by A0A3F2Y5B3_DEKBR or A0A3F2XZP1_DEKBR.
- 5.3419e-05 prot_A0A3F2Y5B3 [cytoplasm] + pmet_r_0302_REV [mitochondrion] → citrate [mitochondrion]. citrate to cis-aconitate(3-) (reversible) (No1), encoded by A0A3F2Y5B3_DEKBR.
- 5.3419e-05 prot_A0A3F2XZP1 [cytoplasm] + pmet_r_0302_REV [mitochondrion] → citrate [mitochondrion]. citrate to cis-aconitate(3-) (reversible) (No2), encoded by A0A3F2XZP1_DEKBR.
- 0.00025253 prot_A0A3F2XZP1 [cytoplasm] + pmet_r_0280_REV [mitochondrion] → cis-aconitate [mitochondrion] + H2O [mitochondrion]. cis-aconitate(3-) to isocitrate (reversible) (No2), encoded by A0A3F2XZP1_DEKBR.
- pmet_r_0280 [mitochondrion] + 5.3419e-05 prot_A0A3F2XZP1 [cytoplasm] → isocitrate [mitochondrion]. cis-aconitate(3-) to isocitrate (No2), encoded by A0A3F2XZP1_DEKBR.
- 5.2411e-05 prot_A0A3F2XZP1 [cytoplasm] + pmet_r_0302 [mitochondrion] → cis-aconitate [mitochondrion] + H2O [mitochondrion]. citrate to cis-aconitate(3-) (No2), encoded by A0A3F2XZP1_DEKBR.
- 2-oxobutanoate + H+ + pyruvate → pmet_r_0016 in the mitochondrion. 2-aceto-2-hydroxybutanoate synthase (arm), encoded by (A0A3F2XZB1_DEKBR and A0A3F2Y878_DEKBR) or A0A3F2Y878_DEKBR.
- pmet_r_0016 [mitochondrion] + 2.2957e-06 prot_A0A3F2XZB1 [cytoplasm] + 2.2957e-06 prot_A0A3F2Y878 [cytoplasm] → (S)-2-acetyl-2-hydroxybutanoate [mitochondrion] + CO2 [mitochondrion]. 2-aceto-2-hydroxybutanoate synthase (No1), encoded by A0A3F2XZB1_DEKBR and A0A3F2Y878_DEKBR.
- (S)-2-acetyl-2-hydroxybutanoate + H+ + NADPH → (2R,3R)-2,3-dihydroxy-3-methylpentanoate + NADP(+) in the mitochondrion. ketol-acid reductoisomerase (2-aceto-2-hydroxybutanoate) (EC 1.1.1.86), encoded by A0A3F2Y1I7_DEKBR.
- (2R,3R)-2,3-dihydroxy-3-methylpentanoate → (S)-3-methyl-2-oxopentanoate + H2O in the mitochondrion. dihydroxy-acid dehydratase (2,3-dihydroxy-3-methylpentanoate) (EC 4.2.1.9), encoded by Dekkera_bruxellensis@Seq_4064.
- pmet_r_0016 [mitochondrion] + 2.2957e-06 prot_A0A3F2Y878 [cytoplasm] → (S)-2-acetyl-2-hydroxybutanoate [mitochondrion] + CO2 [mitochondrion]. 2-aceto-2-hydroxybutanoate synthase (No2), encoded by A0A3F2Y878_DEKBR.
- H+ + 2 pyruvate → pmet_r_0097 in the mitochondrion. acetolactate synthase (arm), encoded by (A0A3F2XZB1_DEKBR and A0A3F2Y878_DEKBR) or A0A3F2Y878_DEKBR.
- 4.5914e-06 prot_A0A3F2XZB1 [cytoplasm] + 4.5914e-06 prot_A0A3F2Y878 [cytoplasm] + pmet_r_0097 [mitochondrion] → 2-acetyllactic acid [mitochondrion] + CO2 [mitochondrion]. acetolactate synthase (No1), encoded by A0A3F2XZB1_DEKBR and A0A3F2Y878_DEKBR.
- 2-acetyllactic acid + H+ + NADPH → (R)-2,3-dihydroxy-3-methylbutanoate + NADP(+) in the mitochondrion. acetohydroxy acid isomeroreductase (EC 1.1.1.86), encoded by A0A3F2Y1I7_DEKBR.
- (R)-2,3-dihydroxy-3-methylbutanoate → 3-methyl-2-oxobutanoate + H2O in the mitochondrion. dihydroxy-acid dehydratase (2,3-dihydroxy-3-methylbutanoate) (EC 4.2.1.9), encoded by Dekkera_bruxellensis@Seq_4064.
- 4.5914e-06 prot_A0A3F2Y878 [cytoplasm] + pmet_r_0097 [mitochondrion] → 2-acetyllactic acid [mitochondrion] + CO2 [mitochondrion]. acetolactate synthase (No2), encoded by A0A3F2Y878_DEKBR.
- isocitrate + NADP(+) → pmet_r_0661 in the peroxisome. isocitrate dehydrogenase (NADP+), peroxisomal (arm), encoded by A0A3F2Y9Z0_DEKBR or A0A3F2Y1S0_DEKBR.
- 1.0893e-06 prot_A0A3F2Y9Z0 [cytoplasm] + pmet_r_0661 [peroxisome] → 2-oxoglutarate [peroxisome] + CO2 [peroxisome] + NADPH [peroxisome]. isocitrate dehydrogenase (NADP+), peroxisomal (No1), encoded by A0A3F2Y9Z0_DEKBR.
- 2-oxoglutarate [peroxisome] + L-aspartate [peroxisome] + 5.2411e-07 prot_A0A3F2Y338 [cytoplasm] → L-glutamate [peroxisome] + oxaloacetate [peroxisome]. aspartate transaminase (No1), encoded by A0A3F2Y338_DEKBR.
- 3-(4-hydroxyphenyl)pyruvate [peroxisome] + L-glutamate [peroxisome] + 4.1459e-07 prot_A0A3F2Y338 [cytoplasm] → 2-oxoglutarate [peroxisome] + L-tyrosine [peroxisome]. tyrosine transaminase (No1), encoded by A0A3F2Y338_DEKBR.
- 2-oxoglutarate [peroxisome] + erythro-4-hydroxy-L-glutamic acid [peroxisome] + 8.6266e-07 prot_A0A3F2Y338 [cytoplasm] → 4-hydroxy-2-oxoglutarate [peroxisome] + L-glutamate [peroxisome]. L-erythro-4-hydroxyglutamate:2-oxoglutarate aminotransferase (No1), encoded by A0A3F2Y338_DEKBR.
- L-glutamate [peroxisome] + oxaloacetate [peroxisome] + 4.1459e-07 prot_A0A3F2Y338 [cytoplasm] → 2-oxoglutarate [peroxisome] + L-aspartate [peroxisome]. aspartate transaminase (reversible) (No1), encoded by A0A3F2Y338_DEKBR.
- acetyl-CoA + H2O + oxaloacetate → citrate + CoA + H+ in the peroxisome. citrate synthase, peroxisomal (EC 2.3.3.16), encoded by A0A3F2Y8C1_DEKBR.
- 1.0893e-06 prot_A0A3F2Y1S0 [cytoplasm] + pmet_r_0661 [peroxisome] → 2-oxoglutarate [peroxisome] + CO2 [peroxisome] + NADPH [peroxisome]. isocitrate dehydrogenase (NADP+), peroxisomal (No2), encoded by A0A3F2Y1S0_DEKBR.
- L-threonine [mitochondrion] + 9.6787e-07 prot_A0A3F2Y558 [cytoplasm] → 2-oxobutanoate [mitochondrion] + ammonium [mitochondrion]. L-threonine deaminase (No1), encoded by A0A3F2Y558_DEKBR.
- 5-phosphoribosyl-ATP + H2O + 7.9365e-06 prot_A0A3F2Y1R4 → 1-(5-phosphoribosyl)-5'-AMP + diphosphate + H+ in the cytoplasm. phosphoribosyl-ATP pyrophosphatase (No1), encoded by A0A3F2Y1R4_DEKBR.
- 1-(5-phosphoribosyl)-5'-AMP + H2O + 7.9365e-06 prot_A0A3F2Y1R4 → 1-(5-phospho-D-ribosyl)-5-[(5-phospho-D-ribosylamino)methylideneamino]imidazole-4-carboxamide in the cytoplasm. phosphoribosyl-AMP cyclohydrolase (No1), encoded by A0A3F2Y1R4_DEKBR.
- 1-(5-phospho-D-ribosyl)-5-[(5-phospho-D-ribosylamino)methylideneamino]imidazole-4-carboxamide + 8.6806e-06 prot_A0A3F2Y6R5 → 5-[(5-phospho-1-deoxy-D-ribulos-1-ylamino)methylideneamino]-1-(5-phospho-D-ribosyl)imidazole-4-carboxamide in the cytoplasm. 1-(5-phosphoribosyl)-5-[(5-phosphoribosylamino)methylideneamino)imidazole-4-carboxamide isomerase (No1), encoded by A0A3F2Y6R5_DEKBR.
- citrate → pmet_r_0303 in the cytoplasm. citrate to cis-aconitate(3-), cytoplasmic (arm), encoded by A0A3F2Y5B3_DEKBR or A0A3F2XZP1_DEKBR.
- 5.2411e-05 prot_A0A3F2Y5B3 + pmet_r_0303 → cis-aconitate + H2O in the cytoplasm. citrate to cis-aconitate(3-), cytoplasmic (No1), encoded by A0A3F2Y5B3_DEKBR.
- cis-aconitate + H2O → pmet_r_2305 in the cytoplasm. cis-aconitate(3-) to isocitrate (arm), encoded by A0A3F2Y5B3_DEKBR or A0A3F2XZP1_DEKBR.
- 5.3419e-05 prot_A0A3F2Y5B3 + pmet_r_2305 → isocitrate in the cytoplasm. cis-aconitate(3-) to isocitrate (No1), encoded by A0A3F2Y5B3_DEKBR.
- isocitrate → pmet_r_2305_REV in the cytoplasm. cis-aconitate(3-) to isocitrate (reversible) (arm), encoded by A0A3F2Y5B3_DEKBR or A0A3F2XZP1_DEKBR.
- 0.00025253 prot_A0A3F2Y5B3 + pmet_r_2305_REV → cis-aconitate + H2O in the cytoplasm. cis-aconitate(3-) to isocitrate (reversible) (No1), encoded by A0A3F2Y5B3_DEKBR.
- cis-aconitate + H2O → pmet_r_0303_REV in the cytoplasm. citrate to cis-aconitate(3-), cytoplasmic (reversible) (arm), encoded by A0A3F2Y5B3_DEKBR or A0A3F2XZP1_DEKBR.
- 5.3419e-05 prot_A0A3F2Y5B3 + pmet_r_0303_REV → citrate in the cytoplasm. citrate to cis-aconitate(3-), cytoplasmic (reversible) (No1), encoded by A0A3F2Y5B3_DEKBR.
- 5.3419e-05 prot_A0A3F2XZP1 + pmet_r_0303_REV → citrate in the cytoplasm. citrate to cis-aconitate(3-), cytoplasmic (reversible) (No2), encoded by A0A3F2XZP1_DEKBR.
- 0.00025253 prot_A0A3F2XZP1 + pmet_r_2305_REV → cis-aconitate + H2O in the cytoplasm. cis-aconitate(3-) to isocitrate (reversible) (No2), encoded by A0A3F2XZP1_DEKBR.
- 5.3419e-05 prot_A0A3F2XZP1 + pmet_r_2305 → isocitrate in the cytoplasm. cis-aconitate(3-) to isocitrate (No2), encoded by A0A3F2XZP1_DEKBR.
- 5.2411e-05 prot_A0A3F2XZP1 + pmet_r_0303 → cis-aconitate + H2O in the cytoplasm. citrate to cis-aconitate(3-), cytoplasmic (No2), encoded by A0A3F2XZP1_DEKBR.
- L-serine [mitochondrion] + THF [mitochondrion] + 4.3403e-07 prot_A0A3F2Y108 [cytoplasm] → 5,10-methylenetetrahydrofolate [mitochondrion] + H2O [mitochondrion] + L-glycine [mitochondrion]. glycine hydroxymethyltransferase (No1), encoded by A0A3F2Y108_DEKBR.
- 5,10-methylenetetrahydrofolate [mitochondrion] + H2O [mitochondrion] + L-glycine [mitochondrion] + 4.3403e-07 prot_A0A3F2Y108 [cytoplasm] → L-serine [mitochondrion] + THF [mitochondrion]. glycine hydroxymethyltransferase (reversible) (No1), encoded by A0A3F2Y108_DEKBR.